Protoheme biosynthesis in Antarctobacter albus

Class: Porphyrin-containing compound metabolism. Proteins placed by automatic annotation (unreviewed entries).

Sub-pathway: protoheme from protoporphyrin-IX
Step 1 of 1: protoporphyrin ferrochelatase (EC 4.98.1.1); coproporphyrin ferrochelatase (EC 4.99.1.9). Genes: hemH (OA50_02877, A0A0B3RWC3)
  heme b + 2 H(+) = protoporphyrin IX + Fe(2+) [RHEA:22584]
  Fe-coproporphyrin III + 2 H(+) = coproporphyrin III + Fe(2+) [RHEA:49572]
